Purine nucleoside salvage in Rozella allomycis CSF55

Class: Purine metabolism. Proteins placed by automatic annotation (unreviewed entries).

Member: purine-nucleoside phosphorylase (EC 2.4.2.1). Genes: O9G_003062 (A0A075AQF2)
  a purine D-ribonucleoside + phosphate = a purine nucleobase + alpha-D-ribose 1-phosphate [RHEA:19805]
